A KEGG organism pathway
Organism: Dolichospermum heterosporum (Prokaryotes > Bacteria > Cyanobacteriota > Dolichospermum)
Projected from a reference pathway through KEGG orthologs, so not all of it need apply to this organism.
Only part of this genome's gene assignments is listed here.

Reaction sequence 1 (genes listed for only part of it)
(1) L-Glutamate => L-Glutamyl-tRNA(Glu). tRNA(Glu) + L-Glutamate + ATP <=> L-Glutamyl-tRNA(Glu) + Diphosphate + AMP (R05578, EC 6.1.1.17). Catalysed by glutamyl-tRNA synthetase: gltX (NG743_21405).
(2) L-Glutamyl-tRNA(Glu) => (S)-4-Amino-5-oxopentanoate. Reaction R04109.
(3) (S)-4-Amino-5-oxopentanoate => 5-Aminolevulinate. 5-Aminolevulinate <=> (S)-4-Amino-5-oxopentanoate (R02272, EC 5.4.3.8). Catalysed by glutamate-1-semialdehyde 2,1-aminomutase: hemL (NG743_04540).
(4) 5-Aminolevulinate => Porphobilinogen. 2 5-Aminolevulinate <=> Porphobilinogen + 2 H2O (R00036, EC 4.2.1.24). Catalysed by porphobilinogen synthase: hemB (NG743_11745), hemB (NG743_12590).
(5) Porphobilinogen => Hydroxymethylbilane. 4 Porphobilinogen + H2O <=> Hydroxymethylbilane + 4 Ammonia (R00084, EC 2.5.1.61). Catalysed by hydroxymethylbilane synthase: hemC (NG743_05570).
(6) Hydroxymethylbilane => Uroporphyrinogen III. Reaction R03165.
(7) Uroporphyrinogen III => Coproporphyrinogen III. Uroporphyrinogen III <=> Coproporphyrinogen III + 4 CO2 (R03197, EC 4.1.1.37). Catalysed by uroporphyrinogen decarboxylase: hemE (NG743_14305).
(8) Coproporphyrinogen III => Protoporphyrinogen IX. Coproporphyrinogen III + Oxygen <=> Protoporphyrinogen IX + 2 CO2 + 2 H2O (R03220, EC 1.3.3.3). Catalysed by coproporphyrinogen III oxidase: hemF (NG743_02075). Alternatively: Coproporphyrinogen III + 2 S-Adenosyl-L-methionine <=> Protoporphyrinogen IX + 2 CO2 + 2 L-Methionine + 2 5'-Deoxyadenosine (R06895, EC 1.3.98.3). Catalysed by oxygen-independent coproporphyrinogen III oxidase: hemN (NG743_14535).
(9) Protoporphyrinogen IX => Protoporphyrin. Protoporphyrinogen IX + 3 Acceptor <=> Protoporphyrin + 3 Reduced acceptor (R12605, EC 1.3.99.-). Catalysed by protoporphyrinogen IX oxidase: hemJ (NG743_03795).
(10) Protoporphyrin => Heme. Reaction R00310.

Reaction sequence 2 (genes listed for only part of it)
(1) Uroporphyrinogen III => Precorrin 2. 2 S-Adenosyl-L-methionine + Uroporphyrinogen III <=> 2 S-Adenosyl-L-homocysteine + Precorrin 2 (R03194, EC 2.1.1.107). Catalysed by uroporphyrin-III C-methyltransferase: cobA (NG743_23755).
(2) Precorrin 2 => Sirohydrochlorin. Reaction R03947.
(3) Sirohydrochlorin => Cobalt-sirohydrochlorin. Reaction R05807.
(4) Cobalt-sirohydrochlorin => Cobalt-factor III. Reaction R05808.
(5) Cobalt-factor III => Cobalt-precorrin 4. S-Adenosyl-L-methionine + Cobalt-factor III + Reduced acceptor <=> S-Adenosyl-L-homocysteine + Cobalt-precorrin 4 + Acceptor (R11580, EC 2.1.1.272). Catalysed by cobalt-precorrin 5A hydrolase / cobalt-factor III methyltransferase / precorrin-3B C17-methyltransferase: cobJ (NG743_02695).
(6) Cobalt-precorrin 4 => Cobalt-precorrin 5A. Cobalt-precorrin 4 + S-Adenosyl-L-methionine <=> Cobalt-precorrin 5A + S-Adenosyl-L-homocysteine (R05810, EC 2.1.1.271). Catalysed by precorrin-4/cobalt-precorrin-4 C11-methyltransferase: cobM (NG743_01370).
(7) Cobalt-precorrin 5A => Cobalt-precorrin 5B. Cobalt-precorrin 5A + H2O <=> Cobalt-precorrin 5B + Acetaldehyde (R07772, EC 3.7.1.12). Catalysed by cobalt-precorrin 5A hydrolase / cobalt-factor III methyltransferase / precorrin-3B C17-methyltransferase: cobJ.
(8) Cobalt-precorrin 5B => Cobalt-precorrin 6. Cobalt-precorrin 5B + S-Adenosyl-L-methionine <=> Cobalt-precorrin 6 + S-Adenosyl-L-homocysteine (R07773, EC 2.1.1.195). Catalysed by cobalt-precorrin-5B (C1)-methyltransferase: cbiD (NG743_04300).
(9) Cobalt-precorrin 6 => Cobalt-dihydro-precorrin 6. Reaction R05812.
(10) Cobalt-dihydro-precorrin 6 => Cobalt-precorrin 7. Cobalt-dihydro-precorrin 6 + S-Adenosyl-L-methionine <=> Cobalt-precorrin 7 + S-Adenosyl-L-homocysteine + CO2 (R07774, EC 2.1.1.196). Catalysed by precorrin-6B C5,15-methyltransferase / cobalt-precorrin-6B C5,C15-methyltransferase: cbiE (NG743_02520); cobalt-precorrin-6B (C15)-methyltransferase: cbiT (NG743_01265).
(11) Cobalt-precorrin 7 => Cobalt-precorrin 8. Cobalt-precorrin 7 + S-Adenosyl-L-methionine <=> Cobalt-precorrin 8 + S-Adenosyl-L-homocysteine (R07775, EC 2.1.1.289). Catalysed by precorrin-6B C5,15-methyltransferase / cobalt-precorrin-6B C5,C15-methyltransferase: cbiE.
(12) Cobalt-precorrin 8 <=> Cobyrinate (R05814, EC 5.4.99.60). Catalysed by precorrin-8X/cobalt-precorrin-8 methylmutase: NG743_02770.
(13) Cobyrinate => Cob(II)yrinate a,c diamide. Reaction R05815.

Reaction sequence 3 (genes listed for only part of it)
(1) Cob(II)yrinate a,c diamide => Adenosyl cobyrinate a,c diamide. Reaction R12184.
(2) Adenosyl cobyrinate a,c diamide => Adenosyl cobyrinate hexaamide. Adenosyl cobyrinate a,c diamide + 4 L-Glutamine + 4 ATP + 4 H2O <=> Adenosyl cobyrinate hexaamide + 4 L-Glutamate + 4 Orthophosphate + 4 ADP (R05225, EC 6.3.5.10). Catalysed by adenosylcobyric acid synthase: cobQ (NG743_21360).
(3) Adenosyl cobyrinate hexaamide => Adenosyl cobinamide. ATP + Adenosyl cobyrinate hexaamide + (R)-1-Aminopropan-2-ol <=> ADP + Orthophosphate + Adenosyl cobinamide (R07302, EC 6.3.1.10). Catalysed by adenosylcobinamide-phosphate synthase: cbiB (NG743_16570).
(4) Adenosyl cobinamide => Adenosyl cobinamide phosphate. Adenosyl cobinamide + ATP <=> Adenosyl cobinamide phosphate + ADP (R05221, EC 2.7.1.156). Catalysed by adenosylcobinamide kinase / adenosylcobinamide-phosphate guanylyltransferase: cobU (NG743_12870). Alternatively: Adenosyl cobinamide + GTP <=> Adenosyl cobinamide phosphate + GDP (R06558, EC 2.7.1.156). Catalysed by adenosylcobinamide kinase / adenosylcobinamide-phosphate guanylyltransferase: cobU.
* Alternative to steps 3-4: Adenosyl cobyrinate hexaamide => Adenosyl cobinamide phosphate. Adenosyl cobyrinate hexaamide + D-1-Aminopropan-2-ol O-phosphate + ATP <=> Adenosyl cobinamide phosphate + ADP + Orthophosphate (R06529, EC 6.3.1.10). Catalysed by adenosylcobinamide-phosphate synthase: cbiB.
(5) Adenosyl cobinamide phosphate => Adenosine-GDP-cobinamide. Adenosyl cobinamide phosphate + GTP <=> Adenosine-GDP-cobinamide + Diphosphate (R05222, EC 2.7.7.62). Catalysed by adenosylcobinamide kinase / adenosylcobinamide-phosphate guanylyltransferase: cobU.
(6) New starting compound: Dimethylbenzimidazole => N1-(5-Phospho-alpha-D-ribosyl)-5,6-dimethylbenzimidazole. Reaction R04148.
(7) N1-(5-Phospho-alpha-D-ribosyl)-5,6-dimethylbenzimidazole => alpha-Ribazole. Reaction R04594.
(8) Adenosine-GDP-cobinamide + alpha-Ribazole => Cobamide coenzyme. Cobamide coenzyme + GMP <=> Adenosine-GDP-cobinamide + alpha-Ribazole (R05223, EC 2.7.8.26). Catalysed by adenosylcobinamide-GDP ribazoletransferase: cobS (NG743_13275).

Further reactions
* Precorrin 3B => Precorrin 4. S-Adenosyl-L-methionine + Precorrin 3B <=> S-Adenosyl-L-homocysteine + Precorrin 4 (R05180, EC 2.1.1.131). Catalysed by cobalt-precorrin 5A hydrolase / cobalt-factor III methyltransferase / precorrin-3B C17-methyltransferase: cobJ.
* Precorrin 4 => Precorrin 5. S-Adenosyl-L-methionine + Precorrin 4 <=> S-Adenosyl-L-homocysteine + Precorrin 5 (R05181, EC 2.1.1.133). Catalysed by precorrin-4/cobalt-precorrin-4 C11-methyltransferase: cobM.
* Precorrin 6Y => Precorrin 8X. 2 S-Adenosyl-L-methionine + Precorrin 6Y <=> 2 S-Adenosyl-L-homocysteine + Precorrin 8X + CO2 (R05149, EC 2.1.1.132). Catalysed by precorrin-6B C5,15-methyltransferase / cobalt-precorrin-6B C5,C15-methyltransferase: cbiE.
* Precorrin 8X <=> Hydrogenobyrinate (R05177, EC 5.4.99.61). Catalysed by precorrin-8X/cobalt-precorrin-8 methylmutase: NG743_02770.
* Hydrogenobyrinate a,c diamide => Cob(II)yrinate a,c diamide. Hydrogenobyrinate a,c diamide + Cobalt ion + ATP + H2O <=> Cob(II)yrinate a,c diamide + Orthophosphate + ADP + H+ (R05227, EC 6.6.1.2). Catalysed by cobaltochelatase CobN: cobN (NG743_05220).
* Uroporphyrinogen I => Coproporphyrinogen I. Uroporphyrinogen I <=> Coproporphyrinogen I + 4 CO2 (R04972, EC 4.1.1.37). Catalysed by uroporphyrinogen decarboxylase: hemE.
* Protoporphyrin => Magnesium protoporphyrin. ATP + Protoporphyrin + Magnesium cation + H2O <=> ADP + Orthophosphate + Magnesium protoporphyrin + 2 H+ (R03877, EC 6.6.1.1). Catalysed by magnesium chelatase subunit H: NG743_10500, bchH (NG743_11355); magnesium chelatase subunit D: bchD (NG743_02990); magnesium chelatase subunit I: bchI (NG743_14700).
* Magnesium protoporphyrin => Magnesium protoporphyrin monomethyl ester. S-Adenosyl-L-methionine + Magnesium protoporphyrin <=> S-Adenosyl-L-homocysteine + Magnesium protoporphyrin monomethyl ester (R04237, EC 2.1.1.11). Catalysed by magnesium-protoporphyrin O-methyltransferase: bchM (NG743_09070).
* Magnesium protoporphyrin monomethyl ester => 13(1)-Hydroxy-magnesium-protoporphyrin IX 13-monomethyl ester. Magnesium protoporphyrin monomethyl ester + NADPH + H+ + Oxygen <=> 13(1)-Hydroxy-magnesium-protoporphyrin IX 13-monomethyl ester + NADP+ + H2O (R06265, EC 1.14.13.81). Catalysed by magnesium-protoporphyrin IX monomethyl ester (oxidative) cyclase: acsF (NG743_14545), acsF (NG743_21430).
* 13(1)-Hydroxy-magnesium-protoporphyrin IX 13-monomethyl ester => 13(1)-Oxo-magnesium-protoporphyrin IX 13-monomethyl ester. 13(1)-Hydroxy-magnesium-protoporphyrin IX 13-monomethyl ester + NADPH + H+ + Oxygen <=> 13(1)-Oxo-magnesium-protoporphyrin IX 13-monomethyl ester + NADP+ + 2 H2O (R06266, EC 1.14.13.81). Catalysed by magnesium-protoporphyrin IX monomethyl ester (oxidative) cyclase: acsF.
* 13(1)-Oxo-magnesium-protoporphyrin IX 13-monomethyl ester => Divinylprotochlorophyllide. 13(1)-Oxo-magnesium-protoporphyrin IX 13-monomethyl ester + NADPH + H+ + Oxygen <=> Divinylprotochlorophyllide + NADP+ + 2 H2O (R06267, EC 1.14.13.81). Catalysed by magnesium-protoporphyrin IX monomethyl ester (oxidative) cyclase: acsF.
* Chlorophyllide => Chlorophyll a. Chlorophyllide + Phytyl diphosphate <=> Chlorophyll a + Diphosphate (R06284, EC 2.5.1.62). Catalysed by chlorophyll/bacteriochlorophyll a synthase: chlG (NG743_07645).
* Bacteriochlorophyllide b => Geranylgeranyl bacteriochlorophyllide b. Bacteriochlorophyllide b + Geranylgeranyl diphosphate <=> Geranylgeranyl bacteriochlorophyllide b + Diphosphate (R11517, EC 2.5.1.133). Catalysed by chlorophyll/bacteriochlorophyll a synthase: chlG.
* Geranylgeranyl bacteriochlorophyllide b => Bacteriochlorophyll b. Geranylgeranyl bacteriochlorophyllide b + 3 NADPH + 3 H+ <=> Bacteriochlorophyll b + 3 NADP+ (R11518, EC 1.3.1.111). Catalysed by geranylgeranyl diphosphate/geranylgeranyl-bacteriochlorophyllide a reductase: chlP (NG743_16125).
* Bacteriochlorophyllide a => Geranylgeranyl bacteriochlorophyllide a. Geranylgeranyl diphosphate + Bacteriochlorophyllide a <=> Geranylgeranyl bacteriochlorophyllide a + Diphosphate (R11514, EC 2.5.1.133). Catalysed by chlorophyll/bacteriochlorophyll a synthase: chlG.
* Geranylgeranyl bacteriochlorophyllide a => Bacteriochlorophyll a. Bacteriochlorophyll a + 3 NADP+ <=> Geranylgeranyl bacteriochlorophyllide a + 3 NADPH + 3 H+ (R11226, EC 1.3.1.111). Catalysed by geranylgeranyl diphosphate/geranylgeranyl-bacteriochlorophyllide a reductase: chlP.
* Chlorophyllide b => Chlorophyll b. Chlorophyllide b + Phytyl diphosphate <=> Chlorophyll b + Diphosphate (R09067, EC 2.5.1.62). Catalysed by chlorophyll/bacteriochlorophyll a synthase: chlG.
* Protochlorophyllide => Chlorophyllide. Chlorophyllide + Oxidized ferredoxin + 2 ADP + 2 Orthophosphate <=> Protochlorophyllide + Reduced ferredoxin + 2 ATP + 2 H2O (R06282, EC 1.3.7.7). Catalysed by light-independent protochlorophyllide reductase subunit L: bchL (NG743_02275); light-independent protochlorophyllide reductase subunit B: bchB (NG743_23045).
* Fe2+ => Fe3+. Oxygen + 4 Fe2+ + 4 H+ <=> 4 Fe3+ + 2 H2O (R00078, EC 1.16.3.1). Catalysed by bacterioferritin: NG743_15010.

This pathway is Porphyrin metabolism - Dolichospermum heterosporum.
KEGG pathway dht00860
Class: Metabolism > Metabolism of cofactors and vitamins

Porphyrins are a group of chemical compounds with the backbone ring structure consisting of four linked pyrrole units. Metal complexes of porphyrins, as well as those of corrinoids with the one-carbon shorter ring structure, play important biological roles. They include iron-containing heme, magnesium-containing chlorophyll, nickel-containing coenzyme F430 and cobalt-containing cobamide (such as vitamin B12 coenzyme) as shown in this map.

Modules complete in this genome
* Heme biosynthesis, plants and bacteria, glutamate => heme (M00121)
